Organism: Liquorilactobacillus uvarum DSM 19971. Proteins placed by automatic annotation (unreviewed entries).

Sub-pathway: 5-phospho-alpha-D-ribose 1-diphosphate from D-ribose 5-phosphate (route I)
Step 1 of 1: ribose-phosphate diphosphokinase (EC 2.7.6.1). Genes: prs (FD20_GL002534, A0A0R1PZK5), prs (FD20_GL002254, A0A0R1PZT2)
  D-ribose 5-phosphate + ATP = 5-phospho-alpha-D-ribose 1-diphosphate + AMP + H(+) [RHEA:15609]

Pathway: 5-phospho-alpha-D-ribose 1-diphosphate biosynthesis (metabolic intermediate biosynthesis) in Liquorilactobacillus uvarum DSM 19971.
